Pathway: Porphyrin metabolism - Baudoinia panamericana
KEGG pathway bcom00860
Organism: Baudoinia panamericana (Eukaryotes > Fungi > Ascomycetes > Dothideomycetes)
Derived from the reference map by orthology, which does not show that the pathway is active here.
Only part of this genome's gene assignments is listed here.
Class: Metabolism > Metabolism of cofactors and vitamins

## Heme biosynthesis, plants and bacteria, glutamate => heme (module M00121, partly present)
1. L-Glutamate => L-Glutamyl-tRNA(Glu). tRNA(Glu) + L-Glutamate + ATP <=> L-Glutamyl-tRNA(Glu) + Diphosphate + AMP (R05578, EC 6.1.1.17). Catalysed by glutamyl-tRNA synthetase: BAUCODRAFT_105756, BAUCODRAFT_222389.
2. L-Glutamyl-tRNA(Glu) => (S)-4-Amino-5-oxopentanoate. Reaction R04109.
3. (S)-4-Amino-5-oxopentanoate => 5-Aminolevulinate. 5-Aminolevulinate <=> (S)-4-Amino-5-oxopentanoate (R02272, EC 5.4.3.8). Catalysed by glutamate-1-semialdehyde 2,1-aminomutase: BAUCODRAFT_457847.
4. 5-Aminolevulinate => Porphobilinogen. 2 5-Aminolevulinate <=> Porphobilinogen + 2 H2O (R00036, EC 4.2.1.24). Catalysed by porphobilinogen synthase: BAUCODRAFT_452994.
5. Porphobilinogen => Hydroxymethylbilane. 4 Porphobilinogen + H2O <=> Hydroxymethylbilane + 4 Ammonia (R00084, EC 2.5.1.61). Catalysed by hydroxymethylbilane synthase: BAUCODRAFT_104864.
6. Hydroxymethylbilane => Uroporphyrinogen III. Hydroxymethylbilane <=> Uroporphyrinogen III + H2O (R03165, EC 4.2.1.75). Catalysed by uroporphyrinogen-III synthase: BAUCODRAFT_513759.
7. Uroporphyrinogen III => Coproporphyrinogen III. Uroporphyrinogen III <=> Coproporphyrinogen III + 4 CO2 (R03197, EC 4.1.1.37). Catalysed by uroporphyrinogen decarboxylase: BAUCODRAFT_123589.
8. Coproporphyrinogen III => Protoporphyrinogen IX. Reaction R03220 or R06895.
9. Protoporphyrinogen IX => Protoporphyrin. Protoporphyrinogen IX + 3 Oxygen <=> Protoporphyrin + 3 Hydrogen peroxide (R03222, EC 1.3.3.4). Catalysed by protoporphyrinogen/coproporphyrinogen III oxidase: BAUCODRAFT_71155.
10. Protoporphyrin => Heme. Protoporphyrin + Fe2+ <=> Heme + 2 H+ (R00310, EC 4.98.1.1). Catalysed by protoporphyrin/coproporphyrin ferrochelatase: BAUCODRAFT_146184.

## Siroheme biosynthesis, glutamyl-tRNA => siroheme (module M00846, partly present)
1. L-Glutamyl-tRNA(Glu) => (S)-4-Amino-5-oxopentanoate. Reaction R04109.
2. (S)-4-Amino-5-oxopentanoate => 5-Aminolevulinate. Reaction R02272 (BAUCODRAFT_457847), as in step 3 of module M00121.
3. 5-Aminolevulinate => Porphobilinogen. Reaction R00036 (BAUCODRAFT_452994), as in step 4 of module M00121.
4. Porphobilinogen => Hydroxymethylbilane. Reaction R00084 (BAUCODRAFT_104864), as in step 5 of module M00121.
5. Hydroxymethylbilane => Uroporphyrinogen III. Reaction R03165 (BAUCODRAFT_513759), as in step 6 of module M00121.
6. Uroporphyrinogen III => Precorrin 2. 2 S-Adenosyl-L-methionine + Uroporphyrinogen III <=> 2 S-Adenosyl-L-homocysteine + Precorrin 2 (R03194, EC 2.1.1.107). Catalysed by uroporphyrin-III C-methyltransferase: BAUCODRAFT_417635.
7. Precorrin 2 => Sirohydrochlorin. Precorrin 2 + NAD+ <=> Sirohydrochlorin + NADH + H+ (R03947, EC 1.3.1.76). Catalysed by precorrin-2 dehydrogenase / sirohydrochlorin ferrochelatase: BAUCODRAFT_122397.
8. Sirohydrochlorin => Siroheme. Siroheme + 2 H+ <=> Fe2+ + Sirohydrochlorin (R02864, EC 4.99.1.4). Catalysed by precorrin-2 dehydrogenase / sirohydrochlorin ferrochelatase: BAUCODRAFT_122397.

## Heme biosynthesis, bacteria, glutamyl-tRNA => coproporphyrin III => heme (module M00926, partly present)
1. L-Glutamyl-tRNA(Glu) => (S)-4-Amino-5-oxopentanoate. Reaction R04109.
2. (S)-4-Amino-5-oxopentanoate => 5-Aminolevulinate. Reaction R02272 (BAUCODRAFT_457847), as in step 3 of module M00121.
3. 5-Aminolevulinate => Porphobilinogen. Reaction R00036 (BAUCODRAFT_452994), as in step 4 of module M00121.
4. Porphobilinogen => Hydroxymethylbilane. Reaction R00084 (BAUCODRAFT_104864), as in step 5 of module M00121.
5. Hydroxymethylbilane => Uroporphyrinogen III. Reaction R03165 (BAUCODRAFT_513759), as in step 6 of module M00121.
6. Uroporphyrinogen III => Coproporphyrinogen III. Reaction R03197 (BAUCODRAFT_123589), as in step 7 of module M00121.
7. Coproporphyrinogen III => Coproporphyrin III. Coproporphyrinogen III + 3 Oxygen <=> Coproporphyrin III + 3 Hydrogen peroxide (R04178, EC 1.3.3.15). Catalysed by protoporphyrinogen/coproporphyrinogen III oxidase: BAUCODRAFT_71155.
8. Coproporphyrin III => Fe-coproporphyrin III. Fe-coproporphyrin III + 2 H+ <=> Coproporphyrin III + Fe2+ (R11329, EC 4.99.1.9). Catalysed by protoporphyrin/coproporphyrin ferrochelatase: BAUCODRAFT_146184.
9. Fe-coproporphyrin III => Heme. Reaction R11522.

## Further reactions
* Glycine => 5-Aminolevulinate. Succinyl-CoA + Glycine <=> 5-Aminolevulinate + CoA + CO2 (R00830, EC 2.3.1.37). Catalysed by 5-aminolevulinate synthase: BAUCODRAFT_437936.
* Uroporphyrinogen I => Coproporphyrinogen I. Uroporphyrinogen I <=> Coproporphyrinogen I + 4 CO2 (R04972, EC 4.1.1.37). Catalysed by uroporphyrinogen decarboxylase: BAUCODRAFT_123589.
* Fe2+ => Fe3+. Oxygen + 4 Fe2+ + 4 H+ <=> 4 Fe3+ + 2 H2O (R00078, EC 1.16.3.1). Catalysed by frataxin: BAUCODRAFT_47876.
* Bilirubin => Biliverdin. 2 Bilirubin + Oxygen <=> 2 Biliverdin + 2 H2O (R02394, EC 1.3.3.5). Catalysed by bilirubin oxidase: BAUCODRAFT_35664.
* Heme => Cytochrome c. Cytochrome c <=> Apocytochrome c + Heme (R02480, EC 4.4.1.17). Catalysed by cytochrome c heme-lyase: BAUCODRAFT_68383, BAUCODRAFT_77263.
* Heme => Heme O. Heme + H2O + trans,trans-Farnesyl diphosphate <=> Heme O + Diphosphate (R07411, EC 2.5.1.141). Catalysed by heme o synthase: BAUCODRAFT_25549.
* Heme O => Heme A. Heme O + H2O + 2 Acceptor <=> Heme A + 2 Reduced acceptor (R07412, EC 1.17.99.9). Catalysed by heme a synthase: BAUCODRAFT_29942.
